Clusters of the STRING functional association network
Organism: Strongylocentrotus purpuratus
Each line gives the genes, then the name.

W4XEW5_STRPU, W4XG25_STRPU, W4Y4I5_STRPU, W4YQG4_STRPU, W4YU86_STRPU -> Exostosin family
W4XBK7_STRPU, W4XTB3_STRPU, W4XW65_STRPU, W4YC08_STRPU, W4YMY2_STRPU, W4YPW0_STRPU, W4YT67_STRPU, W4YTI5_STRPU, W4YYK3_STRPU, W4YZ31_STRPU, W4ZDN2_STRPU -> glucuronosyl-N-acetylgalactosaminyl-proteoglycan 4-beta-N-acetylgalactosaminyltransferase activity, and A tetrasaccharide linker sequence is required for GAG synthesis
W4XBK7_STRPU, W4XTB3_STRPU, W4YT67_STRPU, W4YYK3_STRPU, W4YZ31_STRPU, W4ZDN2_STRPU -> Mixed, incl. Galactosylxylosylprotein 3-beta-galactosyltransferase activity, and Xylosylprotein 4-beta-galactosyltransferase activity
W4XL12_STRPU, W4YLJ7_STRPU, W4YQ15_STRPU, W4ZEQ2_STRPU, W4ZEQ3_STRPU -> Glycosyltransferase family 43, and Positive regulation of glycoprotein metabolic process
W4XBD5_STRPU, W4XC75_STRPU, W4XD61_STRPU, W4XK19_STRPU, W4XKD1_STRPU, W4XKG2_STRPU, W4XPN7_STRPU, W4YQ21_STRPU, W4YRQ3_STRPU, W4YRQ4_STRPU, W4YY04_STRPU, W4Z1E7_STRPU, W4Z7C4_STRPU, W4Z8N1_STRPU, W4ZH37_STRPU, W4ZJP9_STRPU -> Heparan sulfate sulfotransferase activity
W4XBD5_STRPU, W4XC75_STRPU, W4XD61_STRPU, W4XK19_STRPU, W4XKD1_STRPU, W4XKG2_STRPU, W4XPN7_STRPU, W4YY04_STRPU, W4Z7C4_STRPU, W4ZH37_STRPU, W4ZJP9_STRPU -> Heparan sulfate sulfotransferase activity
W4XBD5_STRPU, W4XD61_STRPU, W4XKD1_STRPU, W4XPN7_STRPU, W4YY04_STRPU, W4Z7C4_STRPU -> Heparan sulfate sulfotransferase activity
W4XC75_STRPU, W4XK19_STRPU, W4XKG2_STRPU, W4ZH37_STRPU, W4ZJP9_STRPU -> Heparan sulfate sulfotransferase activity
W4XAG1_STRPU, W4XLM9_STRPU, W4XWJ3_STRPU, W4XX30_STRPU, W4Y133_STRPU, W4Y7A9_STRPU, W4ZFF1_STRPU -> Heparan sulfate sulfotransferase activity, and Relaxin receptors
W4XDT2_STRPU, W4XEL4_STRPU, W4XFC7_STRPU, W4XFM7_STRPU, W4XGC1_STRPU, W4XHH3_STRPU, W4XIG5_STRPU, W4XLL0_STRPU, W4XQE2_STRPU, W4XQE4_STRPU, W4XQE5_STRPU, W4XQE6_STRPU, W4XQE7_STRPU, W4XRI8_STRPU, W4XTD8_STRPU, W4XU01_STRPU, W4XV89_STRPU, W4XWR4_STRPU, W4XYW0_STRPU, W4XZ23_STRPU, W4XZZ2_STRPU, W4Y4W9_STRPU, W4Y685_STRPU, W4Y992_STRPU, W4Y993_STRPU, W4YAU1_STRPU, W4YDH5_STRPU, W4YDQ2_STRPU, W4YEV9_STRPU, W4YFS9_STRPU, W4YIQ3_STRPU, W4YIQ5_STRPU, W4YIQ6_STRPU, W4YJX8_STRPU, W4YMW2_STRPU, W4YP40_STRPU, W4YQY9_STRPU, W4YR57_STRPU, W4YR94_STRPU, W4YSJ8_STRPU, W4YUV5_STRPU, W4YVT5_STRPU, W4YXT5_STRPU, W4YXT6_STRPU, W4YYH5_STRPU, W4YYY7_STRPU, W4YZB9_STRPU, W4Z1P0_STRPU, W4Z1R7_STRPU, W4Z2C4_STRPU, W4Z4D7_STRPU, W4Z6S6_STRPU, W4Z6T6_STRPU, W4Z7V5_STRPU, W4Z9V2_STRPU, W4ZCH2_STRPU, W4ZDV8_STRPU, W4ZKY0_STRPU -> Mixed, incl. Nucleotide-sugar transmembrane transporter activity, and EamA-like transporter family
W4XDT2_STRPU, W4XEL4_STRPU, W4XFM7_STRPU, W4XGC1_STRPU, W4XHH3_STRPU, W4XIG5_STRPU, W4XLL0_STRPU, W4XQE2_STRPU, W4XQE4_STRPU, W4XQE5_STRPU, W4XQE6_STRPU, W4XRI8_STRPU, W4XTD8_STRPU, W4XU01_STRPU, W4XV89_STRPU, W4XWR4_STRPU, W4XZ23_STRPU, W4XZZ2_STRPU, W4Y4W9_STRPU, W4Y685_STRPU, W4Y992_STRPU, W4Y993_STRPU, W4YAU1_STRPU, W4YDQ2_STRPU, W4YEV9_STRPU, W4YFS9_STRPU, W4YIQ3_STRPU, W4YIQ6_STRPU, W4YJX8_STRPU, W4YMW2_STRPU, W4YP40_STRPU, W4YQY9_STRPU, W4YR57_STRPU, W4YR94_STRPU, W4YSJ8_STRPU, W4YUV5_STRPU, W4YVT5_STRPU, W4YXT5_STRPU, W4YXT6_STRPU, W4YYH5_STRPU, W4YYY7_STRPU, W4YZB9_STRPU, W4Z1P0_STRPU, W4Z1R7_STRPU, W4Z2C4_STRPU, W4Z4D7_STRPU, W4Z6S6_STRPU, W4Z6T6_STRPU, W4Z7V5_STRPU, W4ZCH2_STRPU, W4ZDV8_STRPU, W4ZKY0_STRPU -> Mixed, incl. Nucleotide-sugar transmembrane transporter activity, and EamA-like transporter family
W4XEL4_STRPU, W4XFM7_STRPU, W4XHH3_STRPU, W4XIG5_STRPU, W4XLL0_STRPU, W4XQE2_STRPU, W4XQE5_STRPU, W4XQE6_STRPU, W4XRI8_STRPU, W4XTD8_STRPU, W4XU01_STRPU, W4XV89_STRPU, W4XWR4_STRPU, W4XZ23_STRPU, W4XZZ2_STRPU, W4Y4W9_STRPU, W4Y685_STRPU, W4YAU1_STRPU, W4YDQ2_STRPU, W4YEV9_STRPU, W4YFS9_STRPU, W4YIQ3_STRPU, W4YIQ6_STRPU, W4YJX8_STRPU, W4YP40_STRPU, W4YSJ8_STRPU, W4YUV5_STRPU, W4YXT5_STRPU, W4YXT6_STRPU, W4YYH5_STRPU, W4YYY7_STRPU, W4YZB9_STRPU, W4Z1P0_STRPU, W4Z2C4_STRPU, W4Z4D7_STRPU, W4Z6T6_STRPU, W4Z7V5_STRPU, W4ZCH2_STRPU, W4ZDV8_STRPU, W4ZKY0_STRPU -> Nucleotide-sugar transmembrane transporter activity, and EamA-like transporter family
W4XEL4_STRPU, W4XFM7_STRPU, W4XHH3_STRPU, W4XIG5_STRPU, W4XLL0_STRPU, W4XQE5_STRPU, W4XQE6_STRPU, W4XRI8_STRPU, W4XU01_STRPU, W4XV89_STRPU, W4XWR4_STRPU, W4XZ23_STRPU, W4XZZ2_STRPU, W4Y4W9_STRPU, W4Y685_STRPU, W4YAU1_STRPU, W4YDQ2_STRPU, W4YEV9_STRPU, W4YFS9_STRPU, W4YJX8_STRPU, W4YP40_STRPU, W4YUV5_STRPU, W4YXT5_STRPU, W4YXT6_STRPU, W4YYH5_STRPU, W4YZB9_STRPU, W4Z1P0_STRPU, W4Z2C4_STRPU, W4Z4D7_STRPU, W4Z6T6_STRPU, W4Z7V5_STRPU, W4ZCH2_STRPU, W4ZDV8_STRPU -> Nucleotide-sugar transmembrane transporter activity, and 3-phosphoadenosine 5-phosphosulfate transport
W4XEL4_STRPU, W4XFM7_STRPU, W4XHH3_STRPU, W4XIG5_STRPU, W4XLL0_STRPU, W4XQE5_STRPU, W4XQE6_STRPU, W4XRI8_STRPU, W4XU01_STRPU, W4XWR4_STRPU, W4XZ23_STRPU, W4XZZ2_STRPU, W4Y4W9_STRPU, W4Y685_STRPU, W4YDQ2_STRPU, W4YFS9_STRPU, W4YJX8_STRPU, W4YP40_STRPU, W4YUV5_STRPU, W4YXT5_STRPU, W4YXT6_STRPU, W4YYH5_STRPU, W4Z2C4_STRPU, W4Z4D7_STRPU, W4Z6T6_STRPU, W4Z7V5_STRPU, W4ZCH2_STRPU -> Nucleotide-sugar transmembrane transporter activity, and 3-phosphoadenosine 5-phosphosulfate transport
W4XFM7_STRPU, W4XHH3_STRPU, W4XIG5_STRPU, W4XLL0_STRPU, W4XQE5_STRPU, W4XRI8_STRPU, W4XU01_STRPU, W4XWR4_STRPU, W4XZ23_STRPU, W4XZZ2_STRPU, W4Y4W9_STRPU, W4Y685_STRPU, W4YJX8_STRPU, W4YP40_STRPU, W4YUV5_STRPU, W4YXT5_STRPU, W4YXT6_STRPU, W4Z2C4_STRPU, W4Z4D7_STRPU, W4Z6T6_STRPU, W4Z7V5_STRPU, W4ZCH2_STRPU -> Transport of nucleotide sugars, and Triose-phosphate Transporter family
W4XFM7_STRPU, W4XHH3_STRPU, W4XLL0_STRPU, W4XRI8_STRPU, W4XU01_STRPU, W4XWR4_STRPU, W4XZ23_STRPU, W4XZZ2_STRPU, W4Y685_STRPU, W4YP40_STRPU, W4YUV5_STRPU, W4Z2C4_STRPU, W4Z4D7_STRPU, W4Z6T6_STRPU, W4Z7V5_STRPU, W4ZCH2_STRPU -> Nucleotide-sugar transmembrane transport, and Triose-phosphate Transporter family
W4XFM7_STRPU, W4XHH3_STRPU, W4XLL0_STRPU, W4XRI8_STRPU, W4XU01_STRPU, W4XZ23_STRPU, W4Y685_STRPU, W4YP40_STRPU, W4Z2C4_STRPU, W4Z4D7_STRPU, W4Z7V5_STRPU -> Nucleotide-sugar transmembrane transport, and Coenzyme Q (ubiquinone) biosynthesis protein Coq4
W4XFM7_STRPU, W4XLL0_STRPU, W4XU01_STRPU, W4YP40_STRPU, W4Z2C4_STRPU -> UAA transporter family, and UDP-glucose transmembrane transport
W4XV89_STRPU, W4YAU1_STRPU, W4YEV9_STRPU, W4YZB9_STRPU, W4Z1P0_STRPU, W4ZDV8_STRPU -> Mixed, incl. UDP-glucuronic acid transmembrane transport, and Regulation of dopamine metabolic process
W4XQE2_STRPU, W4XTD8_STRPU, W4YSJ8_STRPU, W4YYY7_STRPU, W4ZKY0_STRPU -> EamA-like transporter family
W4XDT2_STRPU, W4XGC1_STRPU, W4Y992_STRPU, W4Y993_STRPU, W4YMW2_STRPU, W4YQY9_STRPU, W4YR57_STRPU, W4YVT5_STRPU, W4Z1R7_STRPU, W4Z6S6_STRPU -> CRT-like, chloroquine-resistance transporter-like, and Cell junction organization
W4XDT2_STRPU, W4XGC1_STRPU, W4YQY9_STRPU, W4YR57_STRPU, W4Z6S6_STRPU -> CRT-like, chloroquine-resistance transporter-like, and Eye morphogenesis
W4XC49_STRPU, W4YEQ5_STRPU, W4YFU2_STRPU, W4YI93_STRPU, W4YNC9_STRPU, W4YRI4_STRPU, W4YTC5_STRPU, W4YW22_STRPU, W4YY09_STRPU, W4Z0J3_STRPU, W4Z0R9_STRPU, W4Z524_STRPU, W4Z7N0_STRPU, W4ZGD7_STRPU -> Mixed, incl. R3H domain, and Cyclin-dependent protein serine/threonine kinase activator activity
W4XC49_STRPU, W4YFU2_STRPU, W4YI93_STRPU, W4YY09_STRPU, W4Z524_STRPU, W4ZGD7_STRPU -> Mixed, incl. Cyclin-dependent protein serine/threonine kinase activator activity, and PITH domain
W4YEQ5_STRPU, W4YNC9_STRPU, W4YRI4_STRPU, W4YW22_STRPU, W4Z0J3_STRPU, W4Z0R9_STRPU, W4Z7N0_STRPU -> Mixed, incl. R3H domain, and The proton buffering model
W4XCA7_STRPU, W4XDB9_STRPU, W4XDQ9_STRPU, W4XE97_STRPU, W4XEL3_STRPU, W4XGK6_STRPU, W4XK58_STRPU, W4XLC3_STRPU, W4XLX1_STRPU, W4XQV4_STRPU, W4XTZ2_STRPU, W4XV83_STRPU, W4XW50_STRPU, W4XWE1_STRPU, W4XWE8_STRPU, W4XWR9_STRPU, Cdc6, W4Y330_STRPU, W4Y456_STRPU, W4Y4B2_STRPU, W4Y5E7_STRPU, W4Y686_STRPU, W4Y9B1_STRPU, W4Y9N5_STRPU, W4YCL1_STRPU, W4YCL2_STRPU, W4YDC3_STRPU, W4YDE1_STRPU, W4YET9_STRPU, W4YJG9_STRPU, W4YL59_STRPU, W4YM92_STRPU, W4YND5_STRPU, W4YP42_STRPU, W4YP59_STRPU, W4YRT9_STRPU, W4YTD3_STRPU, W4YTY0_STRPU, W4YXM4_STRPU, W4Z076_STRPU, W4Z1F7_STRPU, W4Z1T4_STRPU, W4Z2N0_STRPU, W4Z3G8_STRPU, W4Z5C3_STRPU, W4Z736_STRPU, W4Z7Z9_STRPU, W4Z9N8_STRPU, W4ZA56_STRPU, W4ZAE9_STRPU, W4ZAI3_STRPU, W4ZAL2_STRPU, W4ZBS8_STRPU, W4ZFN5_STRPU, W4ZGV9_STRPU, W4ZK99_STRPU, W4ZKF1_STRPU, W4ZKQ4_STRPU -> Mixed, incl. Protein O-linked mannosylation, and tRNA-guanine transglycosylation
W4XDB9_STRPU, W4XDQ9_STRPU, W4XE97_STRPU, W4XGK6_STRPU, W4XK58_STRPU, W4XLX1_STRPU, W4XW50_STRPU, W4XWE1_STRPU, W4XWE8_STRPU, Cdc6, W4Y330_STRPU, W4Y456_STRPU, W4Y686_STRPU, W4Y9B1_STRPU, W4YCL1_STRPU, W4YCL2_STRPU, W4YDC3_STRPU, W4YET9_STRPU, W4YL59_STRPU, W4YM92_STRPU, W4YND5_STRPU, W4YP42_STRPU, W4YP59_STRPU, W4YTD3_STRPU, W4YXM4_STRPU, W4Z1T4_STRPU, W4Z2N0_STRPU, W4Z3G8_STRPU, W4Z9N8_STRPU, W4ZA56_STRPU, W4ZAE9_STRPU, W4ZAL2_STRPU, W4ZGV9_STRPU, W4ZK99_STRPU, W4ZKQ4_STRPU -> Mixed, incl. Protein O-linked mannosylation, and GNT-I family
W4XDB9_STRPU, W4XDQ9_STRPU, W4XE97_STRPU, W4XGK6_STRPU, W4XK58_STRPU, W4XLX1_STRPU, W4XW50_STRPU, W4XWE1_STRPU, W4XWE8_STRPU, Cdc6, W4Y330_STRPU, W4Y456_STRPU, W4Y686_STRPU, W4Y9B1_STRPU, W4YCL1_STRPU, W4YCL2_STRPU, W4YDC3_STRPU, W4YND5_STRPU, W4YP42_STRPU, W4YTD3_STRPU, W4YXM4_STRPU, W4Z1T4_STRPU, W4Z9N8_STRPU, W4ZA56_STRPU, W4ZAE9_STRPU, W4ZAL2_STRPU, W4ZGV9_STRPU, W4ZK99_STRPU, W4ZKQ4_STRPU -> Mixed, incl. Protein O-linked mannosylation, and GNT-I family
W4XDQ9_STRPU, W4XGK6_STRPU, W4XK58_STRPU, W4XLX1_STRPU, W4XW50_STRPU, W4XWE1_STRPU, Cdc6, W4Y330_STRPU, W4Y686_STRPU, W4YCL1_STRPU, W4YCL2_STRPU, W4YDC3_STRPU, W4YND5_STRPU, W4YP42_STRPU, W4YTD3_STRPU, W4Z9N8_STRPU, W4ZAE9_STRPU, W4ZAL2_STRPU -> Protein O-linked mannosylation, and GNT-I family
W4XK58_STRPU, W4XLX1_STRPU, W4XWE1_STRPU, W4Y330_STRPU, W4Y686_STRPU, W4YCL1_STRPU, W4YCL2_STRPU, W4YP42_STRPU, W4YTD3_STRPU, W4Z9N8_STRPU, W4ZAL2_STRPU -> Mannose type O-glycan biosynthesis, and Muscle attachment
W4XLX1_STRPU, W4XWE1_STRPU, W4Y686_STRPU, W4YCL2_STRPU, W4YP42_STRPU, W4ZAL2_STRPU -> Mannose type O-glycan biosynthesis
W4XE97_STRPU, W4Y456_STRPU, W4Y9B1_STRPU, W4Z1T4_STRPU, W4ZK99_STRPU, W4ZKQ4_STRPU -> Mixed, incl. Laminin B (Domain IV), and Muscle attachment
W4YET9_STRPU, W4YL59_STRPU, W4YP59_STRPU, W4Z2N0_STRPU, W4Z3G8_STRPU -> Kazal type serine protease inhibitors, and Laminin G domain
W4XCA7_STRPU, W4XLC3_STRPU, W4XQV4_STRPU, W4XTZ2_STRPU, W4XV83_STRPU, W4XWR9_STRPU, W4Y4B2_STRPU, W4Y5E7_STRPU, W4Y9N5_STRPU, W4YDE1_STRPU, W4YJG9_STRPU, W4YRT9_STRPU, W4YTY0_STRPU, W4Z076_STRPU, W4Z1F7_STRPU, W4Z5C3_STRPU, W4Z736_STRPU, W4Z7Z9_STRPU, W4ZAI3_STRPU, W4ZBS8_STRPU, W4ZFN5_STRPU, W4ZKF1_STRPU -> Mixed, incl. tRNA-guanine transglycosylation, and Ubiquitin-dependent protein catabolic process via the N-end rule pathway
W4XCA7_STRPU, W4XLC3_STRPU, W4XQV4_STRPU, W4XTZ2_STRPU, W4XWR9_STRPU, W4Y4B2_STRPU, W4YDE1_STRPU, W4YJG9_STRPU, W4YTY0_STRPU, W4Z736_STRPU, W4ZAI3_STRPU, W4ZFN5_STRPU, W4ZKF1_STRPU -> Mixed, incl. tRNA-guanine transglycosylation, and Peptidyl-glutamine modification
W4XCA7_STRPU, W4XTZ2_STRPU, W4XWR9_STRPU, W4YDE1_STRPU, W4ZFN5_STRPU -> Mixed, incl. Peptidyl-glutamine modification, and Glycosyl-transferase for dystroglycan
W4XLC3_STRPU, W4XQV4_STRPU, W4Y4B2_STRPU, W4YJG9_STRPU, W4ZAI3_STRPU, W4ZKF1_STRPU -> tRNA-guanine transglycosylation, and TYSND1 cleaves peroxisomal proteins
W4XV83_STRPU, W4Y5E7_STRPU, W4Z076_STRPU, W4Z1F7_STRPU, W4Z7Z9_STRPU, W4ZBS8_STRPU -> protein-N-terminal asparagine amidohydrolase activity, and Ubiquitin-dependent protein catabolic process via the N-end rule pathway
W4XIW2_STRPU, W4XMK1_STRPU, W4XPL2_STRPU, W4XW51_STRPU, W4XYK9_STRPU, W4XYW1_STRPU, W4Y102_STRPU, W4Y437_STRPU, W4Y666_STRPU, W4Y727_STRPU, W4Y9W3_STRPU, W4YPY3_STRPU, W4YWV0_STRPU, W4Z6U8_STRPU, W4Z9I9_STRPU, W4ZCJ6_STRPU, W4ZH01_STRPU, W4ZIA7_STRPU -> Synaptonemal complex, and Homologous chromosome pairing at meiosis
W4XBG2_STRPU, W4XBL3_STRPU, W4XBM2_STRPU, W4XBM3_STRPU, W4XBM5_STRPU, W4XBN2_STRPU, W4XD32_STRPU, W4XKB2_STRPU, W4XP42_STRPU, W4XUD8_STRPU, W4XUZ1_STRPU, W4XVM0_STRPU, W4XVX5_STRPU, W4XZ36_STRPU, W4Y0Z9_STRPU, W4Y1F0_STRPU, W4Y4K4_STRPU, W4Y4K5_STRPU, W4Y835_STRPU, W4YCQ2_STRPU, W4YCQ3_STRPU, W4YCQ4_STRPU, W4YCQ5_STRPU, W4YCY5_STRPU, W4YDY0_STRPU, W4YJ22_STRPU, W4YVD1_STRPU, W4YVQ5_STRPU, W4YXR6_STRPU, W4YY51_STRPU, W4YYL1_STRPU, W4YYX7_STRPU, W4YZL5_STRPU, W4YZY4_STRPU, W4Z172_STRPU, W4Z1X9_STRPU, W4Z6Z0_STRPU, W4Z989_STRPU, W4Z9L2_STRPU, W4ZA47_STRPU, W4ZA59_STRPU, W4ZJA6_STRPU, W4ZJX4_STRPU, W4ZJY0_STRPU -> Galactosyltransferase
